Multi-process regulation > phosphatidylinositol and inositol phosphate system > degradation > 5-phosphatase activities
Amborella trichopoda, MapMan bin assignment (PLAZA 5.0)

Identifier: 27.5.2.4
Parent bin: Multi-process regulation > phosphatidylinositol and inositol phosphate system > degradation
Child terms with annotated genes: Multi-process regulation > phosphatidylinositol and inositol phosphate system > degradation > 5-phosphatase activities > type-I inositol-polyphosphate 5-phosphatase (7); Multi-process regulation > phosphatidylinositol and inositol phosphate system > degradation > 5-phosphatase activities > type-II inositol-polyphosphate 5-phosphatase (2); Multi-process regulation > phosphatidylinositol and inositol phosphate system > degradation > 5-phosphatase activities > type-IV inositol-polyphosphate 5-phosphatase (1)

Multi-process regulation > phosphatidylinositol and inositol phosphate system > degradation > 5-phosphatase activities > type-I inositol-polyphosphate 5-phosphatase (7):
ATR0598G168, ATR0049G057, ATR0068G060, ATR0564G297, ATR0665G182, ATR1120G155, ATR0222G021

Multi-process regulation > phosphatidylinositol and inositol phosphate system > degradation > 5-phosphatase activities > type-II inositol-polyphosphate 5-phosphatase (2):
ATR0044G026, ATR0585G112

Multi-process regulation > phosphatidylinositol and inositol phosphate system > degradation > 5-phosphatase activities > type-IV inositol-polyphosphate 5-phosphatase (1):
- ATR0733G044
